Synthesis of dolichyl-phosphate-glucose

Organism: Dictyostelium discoideum
Source: Reactome R-DDI-480985; GO: protein N-linked glycosylation (GO:0006487)

Inferred computationally, by protein orthology, from the curated human pathway; names of forms and residue numbers follow that pathway's proteins.

Parent pathway: Synthesis of substrates in N-glycan biosythesis

Steps:

Reaction 1: Synthesis of dolichyl-phosphate-glucose
DOLP [cytoplasmic side of endoplasmic reticulum membrane] + UDP-Glc [cytosol] -> DbGP [cytoplasmic side of endoplasmic reticulum membrane] + UDP [cytosol]
Catalysed by: ALG5 [endoplasmic reticulum membrane], dolichyl-phosphate beta-glucosyltransferase activity (EC 2.4.1.117)
Where:
  DOLP = dolichyl phosphate(2-)
  UDP-Glc = UDP-alpha-D-glucose(2-)
  DbGP = dolichyl beta-D-glucosyl phosphate(1-)
References, PMID: 10359825

Genes (1): alg5